EMBL GEMs Streptomyces atratus OK008: Murein Recycling
Organism: Streptomyces atratus OK008
26 reactions and 22 genes.
The model file names no subsystems; reactions are grouped by the subsystem or pathway that their identifiers have in BiGG, VMH, KEGG or MetaCyc, so a group may be only a fragment of its pathway.

1. D-alanine-D-alanine dipeptidase (ALAALAD), EC 3.4.13.22
   D-Alanyl-D-alanine + H2O -> 2 D-Alanine  (cytosol)
   Genes: WP_078839835.1

2. Murein D,D-endopeptidase (murein5px4p) (periplasm) (MDDEP3pp)
   H2O + Two disacharide linked murein units, pentapeptide crosslinked tetrapeptide (A2pm->D-ala) (middle of chain) -> Two linked disacharide pentapeptide and tetrapeptide murein units (uncrosslinked, middle of chain)  (periplasm)
   Genes: WP_037691002.1 or WP_078840377.1

3. Murein D,D-endopeptidase (murein4px4px4p) (periplasm) (MDDEP4pp)
   H2O + Three disacharide linked murein units (tetrapeptide crosslinked tetrapeptide (A2pm->D-ala) & tetrapeptide corsslinked tetrapeptide (A2pm->D-ala)) (middle of chain) -> Three disacharide linked murein units (tetrapeptide crosslinked tetrapeptide (A2pm->D-ala), one uncrosslinked tetrapaptide) (middle of chain)  (periplasm)
   Genes: WP_037691002.1 or WP_078840377.1

4. Murein lytic transglycosylase (murein4px4p4p) (periplasm) (MLTGY4pp)
   Three disacharide linked murein units (tetrapeptide crosslinked tetrapeptide (A2pm->D-ala), one uncrosslinked tetrapaptide) (middle of chain) -> N-Acetyl-D-glucosamine(anhydrous)N-Acetylmuramyl-tetrapeptide + Two disacharide linked murein units, tetrapeptide corsslinked tetrapeptide (A2pm->D-ala) (middle of chain)  (periplasm)
   Genes: WP_037695774.1

5. N-Acetyl-D-glucosamine(anhydrous)N-Acetylmuramyl-tetrapeptide amidase (periplasm) (AGM4PApp)
   N-Acetyl-D-glucosamine(anhydrous)N-Acetylmuramyl-tetrapeptide + H2O -> L-alanine-D-glutamate-meso-2,6-diaminoheptanedioate-D-alanine + N-Acetyl-D-glucosamine(anhydrous)N-Acetylmuramic acid  (periplasm)
   Genes: WP_037688302.1

6. Tetrapeptide (LalaDgluMdapDala) transport via ABC system (periplasm) (4PEPTabcpp)
   ATP [cytosol] + H2O [cytosol] + L-alanine-D-glutamate-meso-2,6-diaminoheptanedioate-D-alanine [periplasm] -> L-alanine-D-glutamate-meso-2,6-diaminoheptanedioate-D-alanine [cytosol] + ADP [cytosol] + H+ [cytosol] + Phosphate [cytosol]
   Genes: (WP_037688051.1 and WP_037688786.1 and WP_037688791.1 and WP_037688796.1 and WP_051956282.1) or (WP_037688786.1 and WP_037688791.1 and WP_037688796.1 and WP_037690087.1 and WP_078840076.1) or (WP_037688786.1 and WP_037688791.1 and WP_037688796.1 and WP_051956282.1 and WP_078839854.1)

7. Tetrapeptide L,D-carboxypeptidase (4PCP)
   L-alanine-D-glutamate-meso-2,6-diaminoheptanedioate-D-alanine + H2O -> L-alanine-D-glutamate-meso-2,6-diaminoheptanedioate + D-Alanine  (cytosol)
   Genes: WP_037691225.1

8. UDP-N-acetylmuramate:L-alanyl-gamma-D-glutamyl-meso-diaminopimelate ligase (UM3PL)
   L-alanine-D-glutamate-meso-2,6-diaminoheptanedioate + ATP + UDP-N-acetylmuramate -> ADP + H+ + Phosphate + UDP-N-acetylmuramoyl-L-alanyl-D-gamma-glutamyl-meso-2,6-diaminopimelate  (cytosol)

9. GlcNAc-anhMurNAc tetrapeptide transport in via proton symport (periplasm) (AGM4Pt2pp)
   N-Acetyl-D-glucosamine(anhydrous)N-Acetylmuramyl-tetrapeptide [periplasm] + H+ [periplasm] -> N-Acetyl-D-glucosamine(anhydrous)N-Acetylmuramyl-tetrapeptide [cytosol] + H+ [cytosol]

10. N-Acetyl-D-glucosamine(anhydrous)N-Acetylmuramyl-tetrapeptide amidase (AGM4PA)
   N-Acetyl-D-glucosamine(anhydrous)N-Acetylmuramyl-tetrapeptide + H2O -> L-alanine-D-glutamate-meso-2,6-diaminoheptanedioate-D-alanine + N-Acetyl-D-glucosamine(anhydrous)N-Acetylmuramic acid  (cytosol)
   Genes: WP_037688302.1 or WP_037691971.1

11. N-Acetyl-D-glucosamine(anhydrous)N-Acetylmuramyl beta -1,4-N-acetylglucosaminidase (AGMH)
   N-Acetyl-D-glucosamine(anhydrous)N-Acetylmuramic acid + H2O -> N-Acetyl-D-glucosamine + 1,6-anhydrous-N-Acetylmuramate  (cytosol)
   Genes: WP_037694197.1

12. N-acetylglucosamine kinase (ACGAMK), EC 2.7.1.59
   N-Acetyl-D-glucosamine + ATP -> N-Acetyl-D-glucosamine 6-phosphate + ADP + H+  (cytosol)

13. 1,6-anhydrous-N-Acetylmuramate kinase (ANHMK)
   1,6-anhydrous-N-Acetylmuramate + ATP + H2O -> N-acetylmuramate 6-phosphate + ADP + H+  (cytosol)

14. N-Acetyl-D-glucosamine(anhydrous)N-Acetylmuramyl-tetrapeptide L,D-carboxypeptidase (AGM4PCP)
   N-Acetyl-D-glucosamine(anhydrous)N-Acetylmuramyl-tetrapeptide + H2O -> D-Alanine + N-Acetyl-D-glucosamine(anhydrous)N-Acetylmuramyl-tripeptide  (cytosol)
   Genes: WP_037691225.1

15. N-Acetyl-D-glucosamine(anhydrous)N-Acetylmuramyl-tripeptide amidase (AGM3PA)
   N-Acetyl-D-glucosamine(anhydrous)N-Acetylmuramyl-tripeptide + H2O -> L-alanine-D-glutamate-meso-2,6-diaminoheptanedioate + N-Acetyl-D-glucosamine(anhydrous)N-Acetylmuramic acid  (cytosol)
   Genes: WP_037688302.1 or WP_037691971.1

16. N-Acetyl-D-glucosamine(anhydrous)N-Acetylmuramyl-tripeptide beta -1,4-N-acetylglucosaminidase (AGM3PH)
   N-Acetyl-D-glucosamine(anhydrous)N-Acetylmuramyl-tripeptide + H2O -> N-Acetyl-D-glucosamine + 1,6-anhydrous-N-Acetylmuramyl-tripeptide  (cytosol)
   Genes: WP_037694197.1

17. Anhydrous-N-Acetylmuramyl-tripeptide amidase (AM3PA)
   1,6-anhydrous-N-Acetylmuramyl-tripeptide + H2O -> L-alanine-D-glutamate-meso-2,6-diaminoheptanedioate + 1,6-anhydrous-N-Acetylmuramate  (cytosol)
   Genes: WP_037688302.1 or WP_037691971.1

18. N-Acetyl-D-glucosamine(anhydrous)N-Acetylmuramyl-tetrapeptide beta -1,4-N-acetylglucosaminidase (AGM4PH)
   N-Acetyl-D-glucosamine(anhydrous)N-Acetylmuramyl-tetrapeptide + H2O -> N-Acetyl-D-glucosamine + 1,6-anhydrous-N-Acetylmuramyl-tetrapeptide  (cytosol)
   Genes: WP_037694197.1

19. Anhydrous-N-Acetylmuramyl-tetrapeptide amidase (AM4PA)
   1,6-anhydrous-N-Acetylmuramyl-tetrapeptide + H2O -> L-alanine-D-glutamate-meso-2,6-diaminoheptanedioate-D-alanine + 1,6-anhydrous-N-Acetylmuramate  (cytosol)
   Genes: WP_037688302.1 or WP_037691971.1

20. Anhydrous-N-Acetylmuramyl-tetrapeptide L,D-carboxypeptidase (AM4PCP)
   1,6-anhydrous-N-Acetylmuramyl-tetrapeptide + H2O -> D-Alanine + 1,6-anhydrous-N-Acetylmuramyl-tripeptide  (cytosol)
   Genes: WP_037691225.1

21. Murein D,D-endopeptidase (murein4px4p) (periplasm) (MDDEP1pp)
   H2O + Two disacharide linked murein units, tetrapeptide corsslinked tetrapeptide (A2pm->D-ala) (middle of chain) -> Two linked disacharide tetrapeptide murein units (uncrosslinked, middle of chain)  (periplasm)
   Genes: WP_037691002.1 or WP_078840377.1

22. Murein lytic transglycosylase (murein4p4p) (periplasm) (MLTGY1pp)
   Two linked disacharide tetrapeptide murein units (uncrosslinked, middle of chain) -> 2 N-Acetyl-D-glucosamine(anhydrous)N-Acetylmuramyl-tetrapeptide  (periplasm)
   Genes: WP_037695774.1

23. Murein L,D-endopeptidase (murein5px3p) (periplasm) (MLDEP2pp)
   H2O + Two disacharide linked murein units, pentapeptide corsslinked tripeptide (A2pm->A2pm) (middle of chain) -> Two linked disacharide pentapeptide and tripeptide murein units (uncrosslinked, middle of chain)  (periplasm)
   Genes: WP_037691062.1 or WP_037699109.1 or WP_037701281.1 or WP_037701287.1 or WP_078840036.1

24. Murein lytic transglycosylase (murein4p3p) (periplasm) (MLTGY2pp)
   Two linked disacharide tetrapeptide and tripeptide murein units (uncrosslinked, middle of chain) -> N-Acetyl-D-glucosamine(anhydrous)N-Acetylmuramyl-tripeptide + N-Acetyl-D-glucosamine(anhydrous)N-Acetylmuramyl-tetrapeptide  (periplasm)
   Genes: WP_037695774.1

25. N-Acetyl-D-glucosamine(anhydrous)N-Acetylmuramyl-tripeptide amidase (periplasm) (AGM3PApp)
   N-Acetyl-D-glucosamine(anhydrous)N-Acetylmuramyl-tripeptide + H2O -> L-alanine-D-glutamate-meso-2,6-diaminoheptanedioate + N-Acetyl-D-glucosamine(anhydrous)N-Acetylmuramic acid  (periplasm)
   Genes: WP_037688302.1

26. Tripeptide (LalaDgluMdap) transport via ABC system (periplasm) (3PEPTabcpp)
   ATP [cytosol] + H2O [cytosol] + L-alanine-D-glutamate-meso-2,6-diaminoheptanedioate [periplasm] -> L-alanine-D-glutamate-meso-2,6-diaminoheptanedioate [cytosol] + ADP [cytosol] + H+ [cytosol] + Phosphate [cytosol]
   Genes: (WP_037688786.1 and WP_037688791.1 and WP_037688796.1 and WP_037700485.1 and WP_051956282.1) or (WP_037688786.1 and WP_037688791.1 and WP_037688796.1 and WP_051956282.1 and WP_078839854.1)